AGORA2 Sellimonas intestinalis BR72: Exchange/demand reaction
Organism: Sellimonas intestinalis BR72
124 reactions and 108 genes.

1. Demand for ATP, Cytosolic (DM_atp_c_)
   ATP + H2O => ADP + H+ + phosphate  (cytosol)

2. DNA replication (dreplication)
   => DNA replication  (cytosol)
   Genes: AOA56_RS01855 and AOA56_RS13375 and (AOA56_RS05450 or AOA56_RS12485) and unknown gene and AOA56_RS05725 and AOA56_RS10630 and unknown gene and (AOA56_RS01720 or AOA56_RS08710) and AOA56_RS12465 and (AOA56_RS00680 or AOA56_RS13560) and unknown gene and (AOA56_RS12490 or AOA56_RS05455) and unknown gene and AOA56_RS04720 and AOA56_RS15330 and AOA56_RS01250 and AOA56_RS05720 and AOA56_RS13815 and AOA56_RS02715 and AOA56_RS00055 and (AOA56_RS02120 or AOA56_RS06490) and AOA56_RS02465 and AOA56_RS12470

3. Protein biosynthesis (pbiosynthesis)
   => Protein biosynthesis  (cytosol)
   Genes: unknown genes and AOA56_RS05240 and AOA56_RS01670 and AOA56_RS06870 and AOA56_RS06890 and AOA56_RS06960 and AOA56_RS07610 and AOA56_RS02830 and AOA56_RS03700 and AOA56_RS02435 and AOA56_RS07110 and AOA56_RS06880 and AOA56_RS03925 and (AOA56_RS10745 or AOA56_RS06085) and AOA56_RS06915 and AOA56_RS06900 and AOA56_RS06825 and AOA56_RS06860 and AOA56_RS07770 and AOA56_RS06865 and AOA56_RS12460 and AOA56_RS03915 and AOA56_RS11040 and AOA56_RS13365 and AOA56_RS12400 and AOA56_RS06875 and AOA56_RS00175 and AOA56_RS06830 and AOA56_RS06845 and AOA56_RS06970 and AOA56_RS07775 and AOA56_RS06925 and AOA56_RS06920 and AOA56_RS07395 and (AOA56_RS01555 or AOA56_RS01330) and AOA56_RS14580 and AOA56_RS02440 and AOA56_RS00605 and unknown gene and AOA56_RS02850 and AOA56_RS06895 and AOA56_RS15300 and AOA56_RS07400 and unknown gene and AOA56_RS03680 and unknown gene and AOA56_RS12225 and AOA56_RS06840 and AOA56_RS06910 and AOA56_RS10440 and unknown gene and AOA56_RS00675 and AOA56_RS06855 and AOA56_RS03565 and AOA56_RS06850 and AOA56_RS10445 and AOA56_RS07305 and AOA56_RS02355 and AOA56_RS05680 and AOA56_RS06980 and AOA56_RS00685 and AOA56_RS05675 and AOA56_RS06835 and AOA56_RS05385 and AOA56_RS04805 and AOA56_RS06905 and AOA56_RS15420 and AOA56_RS06965 and AOA56_RS06885 and AOA56_RS06955 and AOA56_RS01550 and AOA56_RS05530 and AOA56_RS05940 and AOA56_RS00430 and AOA56_RS05435 and AOA56_RS07605

4. RNA transcription (rtranscription)
   => RNA transcription  (cytosol)
   Genes: (AOA56_RS14430 or AOA56_RS02470) and AOA56_RS06975 and AOA56_RS07660 and AOA56_RS07655 and AOA56_RS05965 and unknown gene and AOA56_RS03695 and AOA56_RS05490 and unknown gene and AOA56_RS15345 and AOA56_RS04725 and unknown gene and AOA56_RS12455

Boundary reactions, cytosol, leaves the system: 4-Hydroxy-benzyl alcohol; 5-deoxyribose; Hydroquinone.

Boundary reactions, cytosol, both ways: 4,5-dihydroxy-2,3-pentanedione; Produced biomass; Peptidoglycan polymer (n-1 subunits).

Boundary reactions, extracellular space, both ways: 1,2-Diacyl-sn-glycerol (dioctadecanoyl, n-C18:0); meso-2,6-Diaminoheptanedioate; 2-Dehydro-3-deoxy-D-gluconate; L-cysteate(1-); Acetate; Acetaldehyde; N-acetyl-D-glucosamine; Adenosylcobalamin; L-alanyl-L-aspartate; L-alanyl-L-glutamine; L-alanyl-L-glutamate; L-alanylglycine; L-alanyl-L-histidine; L-alanyl-L-leucine; L-alanyl-L-threonine; Allantoin; L-arabinose; Arbutin; L-arginine; Arsenobetaine; Biotin; butanesulfonate; calcium(2+); Cob(I)alamin; Cob(II)alamin; Cadmium; cellobiose; L-cysteinylglycine; Chloride; Carbon dioxide; Co2+; chromate; cytosine; Cu2+; Dextrin; 2-deoxy-D-ribose; ethanesulfonate; Ethanol; Fe2+; Fe3+; Folate; Formate; D-Fructose; galactitol; D-Glucosamine; D-glucose; Glycine; Glycyl-L-asparagine; Glycyl-L-aspartate; glycine betaine; Glycerol 3-phosphate; Gly-Cys; Glycyl-L-glutamine; Glycyl-L-glutamate; Glycylleucine; Glycyl-L-methionine; Glycylphenylalanine; Glycylproline; Glycyl-L-tyrosine; proton; Water; hexanesulfonate; Hg2+; Isethionic acid; potassium; L-lactate; Lactose; L-leucine; Maltose; Maltohexaose; maltotriose; D-Mannose; mannotriose (beta-1,4); D-Methionine; L-methionine; L-methionyl-L-alanine; L-methionine-R-sulfoxide; L-Methionine Sulfoxide; magnesium; Mn2+; D-Mannitol; 3-(n-Morpholino)Propanesulfonic Acid; Menaquinone 7; methanesulfonate; Sodium; Ammonium; Nitrate; O2; Ornithine; Lead; L-phenylalanine; Protoheme; hydrogenphosphate; (R)-Pantothenate; Putrescine; Raffinose; D-ribose; Riboflavin; Salicin; D-glucitol; Siroheme; sulfate; Spermidine; Succinate; Sucrose; sulfoacetate; Taurine; Thiamin; Trehalose; L-tyrosine; uracil; Xanthine; aldehydo-D-xylose; Zinc.